Glyma.05G137100 targets (part 6 of 6)
Glycine max, PlantRegMap

Method: promoter scan with the factor's binding motif, no further support

Genes with the motif in their promoter, continued:
Glyma.17G190800 Glyma.17G190900 Glyma.17G191100 Glyma.17G191900 Glyma.17G192700 Glyma.17G193500 Glyma.17G196900 Glyma.17G197300 Glyma.17G197700 Glyma.17G198400 Glyma.17G198800 Glyma.17G198900 Glyma.17G200400 Glyma.17G200500 Glyma.17G200600 Glyma.17G200900 Glyma.17G201100 Glyma.17G202000 Glyma.17G202200 Glyma.17G202300 Glyma.17G203300 Glyma.17G203800 Glyma.17G204100 Glyma.17G204900 Glyma.17G205200
Glyma.17G205300 Glyma.17G205400 Glyma.17G205600 Glyma.17G205700 Glyma.17G205900 Glyma.17G206300 Glyma.17G206600 Glyma.17G207600 Glyma.17G207700 Glyma.17G207900 Glyma.17G208300 Glyma.17G209500 Glyma.17G209600 Glyma.17G209700 Glyma.17G210100 Glyma.17G211200 Glyma.17G211500 Glyma.17G211600 Glyma.17G211800 Glyma.17G212300 Glyma.17G212600 Glyma.17G213200 Glyma.17G213500 Glyma.17G213700 Glyma.17G213900
Glyma.17G214200 Glyma.17G214500 Glyma.17G214700 Glyma.17G215300 Glyma.17G215400 Glyma.17G215800 Glyma.17G215900 Glyma.17G216800 Glyma.17G217400 Glyma.17G217600 Glyma.17G218000 Glyma.17G218100 Glyma.17G218200 Glyma.17G218500 Glyma.17G218700 Glyma.17G219200 Glyma.17G219700 Glyma.17G220000 Glyma.17G220700 Glyma.17G221000 Glyma.17G221200 Glyma.17G222400 Glyma.17G222800 Glyma.17G223000 Glyma.17G223300
Glyma.17G223400 Glyma.17G224700 Glyma.17G224900 Glyma.17G225300 Glyma.17G225800 Glyma.17G226400 Glyma.17G227000 Glyma.17G227200 Glyma.17G227300 Glyma.17G227400 Glyma.17G227700 Glyma.17G227800 Glyma.17G228400 Glyma.17G229500 Glyma.17G229700 Glyma.17G230000 Glyma.17G230300 Glyma.17G230700 Glyma.17G231000 Glyma.17G231300 Glyma.17G233200 Glyma.17G233400 Glyma.17G233600 Glyma.17G234300 Glyma.17G234500
Glyma.17G235300 Glyma.17G235400 Glyma.17G235700 Glyma.17G235800 Glyma.17G236200 Glyma.17G237100 Glyma.17G237700 Glyma.17G238200 Glyma.17G238500 Glyma.17G238900 Glyma.17G239000 Glyma.17G239400 Glyma.17G239500 Glyma.17G239600 Glyma.17G239800 Glyma.17G239900 Glyma.17G240500 Glyma.17G240800 Glyma.17G241100 Glyma.17G241300 Glyma.17G241600 Glyma.17G241900 Glyma.17G242800 Glyma.17G243100 Glyma.17G243200
Glyma.17G243700 Glyma.17G244100 Glyma.17G245100 Glyma.17G245800 Glyma.17G246100 Glyma.17G247100 Glyma.17G247400 Glyma.17G247700 Glyma.17G248600 Glyma.17G248700 Glyma.17G249000 Glyma.17G249100 Glyma.17G249500 Glyma.17G250100 Glyma.17G250300 Glyma.17G250700 Glyma.17G251200 Glyma.17G251300 Glyma.17G252100 Glyma.17G252900 Glyma.17G253200 Glyma.17G253400 Glyma.17G253800 Glyma.17G254000 Glyma.17G254200
Glyma.17G254700 Glyma.17G255000 Glyma.17G255400 Glyma.17G256200 Glyma.17G257000 Glyma.17G257700 Glyma.17G258300 Glyma.17G259500 Glyma.17G259600 Glyma.17G259700 Glyma.17G260200 Glyma.17G260700 Glyma.17G260900 Glyma.17G261100 Glyma.17G261300 Glyma.17G261400 Glyma.18G000300 Glyma.18G000500 Glyma.18G000800 Glyma.18G001300 Glyma.18G002200 Glyma.18G003000 Glyma.18G003500 Glyma.18G003600 Glyma.18G004800
Glyma.18G005700 Glyma.18G005900 Glyma.18G006200 Glyma.18G006400 Glyma.18G006600 Glyma.18G008300 Glyma.18G008400 Glyma.18G009500 Glyma.18G009700 Glyma.18G010400 Glyma.18G010900 Glyma.18G011000 Glyma.18G012400 Glyma.18G012600 Glyma.18G012800 Glyma.18G013200 Glyma.18G013400 Glyma.18G013600 Glyma.18G013700 Glyma.18G014800 Glyma.18G014900 Glyma.18G015100 Glyma.18G015600 Glyma.18G016400 Glyma.18G016900
Glyma.18G017100 Glyma.18G017800 Glyma.18G017900 Glyma.18G018400 Glyma.18G018500 Glyma.18G019200 Glyma.18G020000 Glyma.18G020200 Glyma.18G020500 Glyma.18G020800 Glyma.18G021700 Glyma.18G021900 Glyma.18G022200 Glyma.18G022400 Glyma.18G023400 Glyma.18G024100 Glyma.18G024600 Glyma.18G024900 Glyma.18G025000 Glyma.18G025500 Glyma.18G025700 Glyma.18G026600 Glyma.18G026900 Glyma.18G027800 Glyma.18G028100
Glyma.18G028300 Glyma.18G029100 Glyma.18G029800 Glyma.18G030900 Glyma.18G031400 Glyma.18G032100 Glyma.18G033400 Glyma.18G033600 Glyma.18G033700 Glyma.18G034300 Glyma.18G035200 Glyma.18G035500 Glyma.18G035600 Glyma.18G036300 Glyma.18G037000 Glyma.18G037100 Glyma.18G037200 Glyma.18G039100 Glyma.18G039300 Glyma.18G039500 Glyma.18G040100 Glyma.18G040700 Glyma.18G041500 Glyma.18G041700 Glyma.18G042700
Glyma.18G043400 Glyma.18G043500 Glyma.18G044200 Glyma.18G044500 Glyma.18G044600 Glyma.18G044900 Glyma.18G045000 Glyma.18G045100 Glyma.18G046700 Glyma.18G047600 Glyma.18G048000 Glyma.18G048200 Glyma.18G048900 Glyma.18G049100 Glyma.18G049300 Glyma.18G050100 Glyma.18G050700 Glyma.18G051200 Glyma.18G051500 Glyma.18G051700 Glyma.18G054100 Glyma.18G055300 Glyma.18G055400 Glyma.18G055700 Glyma.18G056600
Glyma.18G056800 Glyma.18G056900 Glyma.18G057100 Glyma.18G057400 Glyma.18G058400 Glyma.18G058600 Glyma.18G058900 Glyma.18G059100 Glyma.18G059200 Glyma.18G059500 Glyma.18G060000 Glyma.18G060300 Glyma.18G060400 Glyma.18G060600 Glyma.18G061000 Glyma.18G061100 Glyma.18G061500 Glyma.18G062200 Glyma.18G062900 Glyma.18G063100 Glyma.18G063400 Glyma.18G065800 Glyma.18G066100 Glyma.18G066200 Glyma.18G067000
Glyma.18G067200 Glyma.18G068000 Glyma.18G068300 Glyma.18G068900 Glyma.18G069000 Glyma.18G069100 Glyma.18G069200 Glyma.18G069600 Glyma.18G070000 Glyma.18G070100 Glyma.18G071000 Glyma.18G074400 Glyma.18G074600 Glyma.18G075100 Glyma.18G075200 Glyma.18G075700 Glyma.18G076100 Glyma.18G076200 Glyma.18G077600 Glyma.18G078000 Glyma.18G078100 Glyma.18G078200 Glyma.18G078600 Glyma.18G078900 Glyma.18G079400
Glyma.18G079800 Glyma.18G080500 Glyma.18G080700 Glyma.18G080800 Glyma.18G080900 Glyma.18G083300 Glyma.18G084100 Glyma.18G084300 Glyma.18G084900 Glyma.18G085400 Glyma.18G085500 Glyma.18G086000 Glyma.18G087200 Glyma.18G087300 Glyma.18G087500 Glyma.18G088100 Glyma.18G088800 Glyma.18G089000 Glyma.18G089800 Glyma.18G090100 Glyma.18G090300 Glyma.18G090400 Glyma.18G090600 Glyma.18G090800 Glyma.18G091300
Glyma.18G091400 Glyma.18G092800 Glyma.18G092900 Glyma.18G093200 Glyma.18G093300 Glyma.18G094700 Glyma.18G095200 Glyma.18G095700 Glyma.18G095900 Glyma.18G096000 Glyma.18G096400 Glyma.18G096700 Glyma.18G097000 Glyma.18G097900 Glyma.18G098900 Glyma.18G099200 Glyma.18G100700 Glyma.18G101600 Glyma.18G102400 Glyma.18G103700 Glyma.18G105600 Glyma.18G106300 Glyma.18G106400 Glyma.18G106500 Glyma.18G106600
Glyma.18G106700 Glyma.18G107200 Glyma.18G107300 Glyma.18G107600 Glyma.18G108700 Glyma.18G108800 Glyma.18G108900 Glyma.18G109000 Glyma.18G111000 Glyma.18G111900 Glyma.18G113700 Glyma.18G113900 Glyma.18G114800 Glyma.18G115400 Glyma.18G115700 Glyma.18G116100 Glyma.18G116200 Glyma.18G116300 Glyma.18G116600 Glyma.18G117100 Glyma.18G117500 Glyma.18G119000 Glyma.18G119600 Glyma.18G119800 Glyma.18G119900
Glyma.18G120000 Glyma.18G121200 Glyma.18G121500 Glyma.18G121900 Glyma.18G122000 Glyma.18G122900 Glyma.18G123100 Glyma.18G123500 Glyma.18G123600 Glyma.18G124000 Glyma.18G124600 Glyma.18G124800 Glyma.18G125100 Glyma.18G125900 Glyma.18G126500 Glyma.18G126600 Glyma.18G126800 Glyma.18G127000 Glyma.18G128100 Glyma.18G128900 Glyma.18G129000 Glyma.18G129600 Glyma.18G129700 Glyma.18G130000 Glyma.18G130500
Glyma.18G130600 Glyma.18G131000 Glyma.18G131300 Glyma.18G131600 Glyma.18G131900 Glyma.18G133500 Glyma.18G133800 Glyma.18G134200 Glyma.18G135000 Glyma.18G135800 Glyma.18G137100 Glyma.18G138000 Glyma.18G138200 Glyma.18G138700 Glyma.18G139000 Glyma.18G139400 Glyma.18G139900 Glyma.18G140300 Glyma.18G140400 Glyma.18G140500 Glyma.18G141400 Glyma.18G141700 Glyma.18G145000 Glyma.18G145300 Glyma.18G145400
Glyma.18G145500 Glyma.18G145800 Glyma.18G146100 Glyma.18G146400 Glyma.18G146600 Glyma.18G147000 Glyma.18G148000 Glyma.18G148300 Glyma.18G148700 Glyma.18G150200 Glyma.18G150800 Glyma.18G152300 Glyma.18G152900 Glyma.18G153700 Glyma.18G154900 Glyma.18G155100 Glyma.18G155900 Glyma.18G156500 Glyma.18G157700 Glyma.18G159200 Glyma.18G159500 Glyma.18G159600 Glyma.18G159900 Glyma.18G160900 Glyma.18G162600
Glyma.18G164300 Glyma.18G164400 Glyma.18G164500 Glyma.18G164800 Glyma.18G164900 Glyma.18G165000 Glyma.18G165100 Glyma.18G166400 Glyma.18G166700 Glyma.18G166800 Glyma.18G167200 Glyma.18G169600 Glyma.18G170700 Glyma.18G170800 Glyma.18G171000 Glyma.18G171300 Glyma.18G171400 Glyma.18G172000 Glyma.18G172400 Glyma.18G172800 Glyma.18G173200 Glyma.18G174600 Glyma.18G174700 Glyma.18G176100 Glyma.18G176400
Glyma.18G177100 Glyma.18G178700 Glyma.18G178900 Glyma.18G179600 Glyma.18G180400 Glyma.18G180800 Glyma.18G181000 Glyma.18G182500 Glyma.18G183300 Glyma.18G184500 Glyma.18G184700 Glyma.18G185200 Glyma.18G185400 Glyma.18G185500 Glyma.18G185600 Glyma.18G185700 Glyma.18G186200 Glyma.18G186900 Glyma.18G187600 Glyma.18G188300 Glyma.18G188600 Glyma.18G188700 Glyma.18G188900 Glyma.18G189400 Glyma.18G190500
Glyma.18G190600 Glyma.18G191400 Glyma.18G192300 Glyma.18G192400 Glyma.18G192600 Glyma.18G192800 Glyma.18G193900 Glyma.18G194000 Glyma.18G194300 Glyma.18G194400 Glyma.18G194500 Glyma.18G194600 Glyma.18G195400 Glyma.18G195600 Glyma.18G195800 Glyma.18G196200 Glyma.18G196500 Glyma.18G196700 Glyma.18G197100 Glyma.18G197500 Glyma.18G197600 Glyma.18G197700 Glyma.18G200100 Glyma.18G200500 Glyma.18G200700
Glyma.18G201000 Glyma.18G201300 Glyma.18G201500 Glyma.18G202100 Glyma.18G202300 Glyma.18G202500 Glyma.18G204500 Glyma.18G204600 Glyma.18G205000 Glyma.18G205800 Glyma.18G206600 Glyma.18G207100 Glyma.18G207900 Glyma.18G208400 Glyma.18G208700 Glyma.18G208900 Glyma.18G209100 Glyma.18G209200 Glyma.18G209400 Glyma.18G209800 Glyma.18G210100 Glyma.18G210700 Glyma.18G211300 Glyma.18G212400 Glyma.18G212500
Glyma.18G213100 Glyma.18G215100 Glyma.18G215300 Glyma.18G216800 Glyma.18G217500 Glyma.18G218000 Glyma.18G218400 Glyma.18G218500 Glyma.18G221000 Glyma.18G221200 Glyma.18G222900 Glyma.18G223700 Glyma.18G223800 Glyma.18G224200 Glyma.18G225300 Glyma.18G225500 Glyma.18G225800 Glyma.18G225900 Glyma.18G226200 Glyma.18G227100 Glyma.18G227300 Glyma.18G227700 Glyma.18G229100 Glyma.18G229200 Glyma.18G229300
Glyma.18G229500 Glyma.18G230500 Glyma.18G230800 Glyma.18G231300 Glyma.18G231400 Glyma.18G231500 Glyma.18G231600 Glyma.18G231700 Glyma.18G231900 Glyma.18G232200 Glyma.18G232300 Glyma.18G233100 Glyma.18G233200 Glyma.18G233300 Glyma.18G233600 Glyma.18G234200 Glyma.18G234900 Glyma.18G236000 Glyma.18G236400 Glyma.18G236500 Glyma.18G237700 Glyma.18G238000 Glyma.18G238700 Glyma.18G238900 Glyma.18G239100
Glyma.18G239200 Glyma.18G240100 Glyma.18G241100 Glyma.18G241200 Glyma.18G241600 Glyma.18G242500 Glyma.18G242700 Glyma.18G243100 Glyma.18G243400 Glyma.18G243500 Glyma.18G244200 Glyma.18G244600 Glyma.18G245400 Glyma.18G245500 Glyma.18G245700 Glyma.18G246200 Glyma.18G246600 Glyma.18G247900 Glyma.18G248200 Glyma.18G248600 Glyma.18G251500 Glyma.18G251600 Glyma.18G251900 Glyma.18G253400 Glyma.18G253500
Glyma.18G253900 Glyma.18G254900 Glyma.18G255100 Glyma.18G256200 Glyma.18G256300 Glyma.18G257100 Glyma.18G257200 Glyma.18G257300 Glyma.18G257400 Glyma.18G258100 Glyma.18G258400 Glyma.18G258500 Glyma.18G258800 Glyma.18G259100 Glyma.18G259200 Glyma.18G260200 Glyma.18G260300 Glyma.18G260500 Glyma.18G261600 Glyma.18G262000 Glyma.18G262700 Glyma.18G263000 Glyma.18G263100 Glyma.18G263600 Glyma.18G264200
Glyma.18G264500 Glyma.18G265100 Glyma.18G265500 Glyma.18G265800 Glyma.18G266500 Glyma.18G266700 Glyma.18G266800 Glyma.18G266900 Glyma.18G268100 Glyma.18G268200 Glyma.18G268400 Glyma.18G268900 Glyma.18G269900 Glyma.18G271200 Glyma.18G272100 Glyma.18G272200 Glyma.18G273000 Glyma.18G273200 Glyma.18G273600 Glyma.18G274000 Glyma.18G274500 Glyma.18G274800 Glyma.18G275500 Glyma.18G276000 Glyma.18G276100
Glyma.18G276300 Glyma.18G276400 Glyma.18G276600 Glyma.18G276900 Glyma.18G278200 Glyma.18G278400 Glyma.18G278800 Glyma.18G280700 Glyma.18G281300 Glyma.18G281500 Glyma.18G281700 Glyma.18G281800 Glyma.18G282200 Glyma.18G282300 Glyma.18G282500 Glyma.18G282800 Glyma.18G283000 Glyma.18G283600 Glyma.18G283700 Glyma.18G283900 Glyma.18G284300 Glyma.18G285300 Glyma.18G285500 Glyma.18G286300 Glyma.18G287600
Glyma.18G288000 Glyma.18G288100 Glyma.18G288200 Glyma.18G288800 Glyma.18G289100 Glyma.18G290300 Glyma.18G290800 Glyma.18G291100 Glyma.18G291200 Glyma.18G291900 Glyma.18G292600 Glyma.18G292800 Glyma.18G293100 Glyma.18G293300 Glyma.18G293900 Glyma.18G294000 Glyma.18G294800 Glyma.18G294900 Glyma.18G295000 Glyma.18G296200 Glyma.18G296700 Glyma.18G296800 Glyma.18G297100 Glyma.18G297300 Glyma.18G298100
Glyma.18G298200 Glyma.18G298400 Glyma.18G298700 Glyma.18G299000 Glyma.18G299300 Glyma.18G299400 Glyma.18G299700 Glyma.18G299900 Glyma.18G300400 Glyma.18G300600 Glyma.18G301000 Glyma.18G302000 Glyma.18G302300 Glyma.19G000400 Glyma.19G000800 Glyma.19G001300 Glyma.19G001600 Glyma.19G002100 Glyma.19G003100 Glyma.19G003400 Glyma.19G003600 Glyma.19G004600 Glyma.19G004800 Glyma.19G005300 Glyma.19G005700
Glyma.19G006400 Glyma.19G006500 Glyma.19G006700 Glyma.19G006800 Glyma.19G007000 Glyma.19G007900 Glyma.19G008500 Glyma.19G008900 Glyma.19G010500 Glyma.19G010700 Glyma.19G010900 Glyma.19G011100 Glyma.19G011700 Glyma.19G011800 Glyma.19G011900 Glyma.19G012300 Glyma.19G012700 Glyma.19G012800 Glyma.19G012900 Glyma.19G014000 Glyma.19G015100 Glyma.19G015700 Glyma.19G017600 Glyma.19G017800 Glyma.19G017900
Glyma.19G018500 Glyma.19G018700 Glyma.19G018800 Glyma.19G019100 Glyma.19G019400 Glyma.19G019600 Glyma.19G019900 Glyma.19G020300 Glyma.19G020700 Glyma.19G021100 Glyma.19G021700 Glyma.19G022300 Glyma.19G022400 Glyma.19G022700 Glyma.19G022800 Glyma.19G023200 Glyma.19G023500 Glyma.19G024400 Glyma.19G024600 Glyma.19G024700 Glyma.19G024900 Glyma.19G025000 Glyma.19G026300 Glyma.19G026400 Glyma.19G027000
Glyma.19G027200 Glyma.19G028600 Glyma.19G028900 Glyma.19G029000 Glyma.19G029500 Glyma.19G029600 Glyma.19G029700 Glyma.19G030000 Glyma.19G030100 Glyma.19G030500 Glyma.19G030700 Glyma.19G031100 Glyma.19G031600 Glyma.19G033400 Glyma.19G034500 Glyma.19G035200 Glyma.19G035300 Glyma.19G036400 Glyma.19G036800 Glyma.19G037500 Glyma.19G037900 Glyma.19G038000 Glyma.19G038100 Glyma.19G039000 Glyma.19G039100
Glyma.19G039900 Glyma.19G040000 Glyma.19G040400 Glyma.19G040800 Glyma.19G040900 Glyma.19G041100 Glyma.19G041200 Glyma.19G041300 Glyma.19G041600 Glyma.19G041700 Glyma.19G041900 Glyma.19G044000 Glyma.19G044600 Glyma.19G044900 Glyma.19G045300 Glyma.19G045400 Glyma.19G045600 Glyma.19G045900 Glyma.19G046000 Glyma.19G046100 Glyma.19G046300 Glyma.19G046500 Glyma.19G047400 Glyma.19G049800 Glyma.19G050500
Glyma.19G050600 Glyma.19G051400 Glyma.19G051700 Glyma.19G051800 Glyma.19G052100 Glyma.19G052200 Glyma.19G052600 Glyma.19G052700 Glyma.19G053000 Glyma.19G055100 Glyma.19G055700 Glyma.19G057900 Glyma.19G058100 Glyma.19G058500 Glyma.19G058800 Glyma.19G060400 Glyma.19G060500 Glyma.19G060700 Glyma.19G060800 Glyma.19G061100 Glyma.19G061300 Glyma.19G061900 Glyma.19G062000 Glyma.19G062300 Glyma.19G062700
Glyma.19G063300 Glyma.19G063600 Glyma.19G064100 Glyma.19G065200 Glyma.19G065400 Glyma.19G065600 Glyma.19G066200 Glyma.19G066400 Glyma.19G066600 Glyma.19G067400 Glyma.19G067800 Glyma.19G068300 Glyma.19G068600 Glyma.19G069400 Glyma.19G070000 Glyma.19G070200 Glyma.19G070300 Glyma.19G070900 Glyma.19G071500 Glyma.19G072500 Glyma.19G073700 Glyma.19G073900 Glyma.19G074800 Glyma.19G074900 Glyma.19G075200
Glyma.19G075600 Glyma.19G075700 Glyma.19G076200 Glyma.19G076300 Glyma.19G076600 Glyma.19G076700 Glyma.19G077800 Glyma.19G077900 Glyma.19G078200 Glyma.19G078400 Glyma.19G078800 Glyma.19G079000 Glyma.19G079500 Glyma.19G080000 Glyma.19G080100 Glyma.19G080400 Glyma.19G080700 Glyma.19G081400 Glyma.19G081600 Glyma.19G081900 Glyma.19G082000 Glyma.19G082500 Glyma.19G083300 Glyma.19G083400 Glyma.19G083700
Glyma.19G084400 Glyma.19G085000 Glyma.19G085200 Glyma.19G086700 Glyma.19G087200 Glyma.19G087500 Glyma.19G087600 Glyma.19G088400 Glyma.19G088500 Glyma.19G089900 Glyma.19G090000 Glyma.19G090500 Glyma.19G090600 Glyma.19G090900 Glyma.19G091600 Glyma.19G091800 Glyma.19G092000 Glyma.19G092400 Glyma.19G092800 Glyma.19G094200 Glyma.19G094900 Glyma.19G095400 Glyma.19G096500 Glyma.19G096600 Glyma.19G097000
Glyma.19G097200 Glyma.19G098600 Glyma.19G098900 Glyma.19G099200 Glyma.19G099700 Glyma.19G100200 Glyma.19G100700 Glyma.19G100900 Glyma.19G102300 Glyma.19G104400 Glyma.19G105300 Glyma.19G105600 Glyma.19G106000 Glyma.19G106200 Glyma.19G106400 Glyma.19G106500 Glyma.19G106700 Glyma.19G107600 Glyma.19G108600 Glyma.19G108800 Glyma.19G108900 Glyma.19G110200 Glyma.19G110800 Glyma.19G110900 Glyma.19G111100
Glyma.19G111200 Glyma.19G111700 Glyma.19G112000 Glyma.19G112200 Glyma.19G112700 Glyma.19G112900 Glyma.19G113700 Glyma.19G114100 Glyma.19G114600 Glyma.19G114800 Glyma.19G115200 Glyma.19G115300 Glyma.19G115800 Glyma.19G115900 Glyma.19G116200 Glyma.19G116800 Glyma.19G116900 Glyma.19G117200 Glyma.19G117600 Glyma.19G117700 Glyma.19G117800 Glyma.19G117900 Glyma.19G118000 Glyma.19G118200 Glyma.19G118300
Glyma.19G118900 Glyma.19G119300 Glyma.19G120000 Glyma.19G120100 Glyma.19G120300 Glyma.19G120600 Glyma.19G120900 Glyma.19G121600 Glyma.19G121800 Glyma.19G122100 Glyma.19G122800 Glyma.19G123200 Glyma.19G123300 Glyma.19G123600 Glyma.19G123800 Glyma.19G125100 Glyma.19G126000 Glyma.19G126100 Glyma.19G126600 Glyma.19G127100 Glyma.19G127200 Glyma.19G127800 Glyma.19G128400 Glyma.19G128800 Glyma.19G128900
Glyma.19G129100 Glyma.19G129200 Glyma.19G129600 Glyma.19G129800 Glyma.19G130600 Glyma.19G131500 Glyma.19G131700 Glyma.19G131900 Glyma.19G132700 Glyma.19G133800 Glyma.19G133900 Glyma.19G134400 Glyma.19G134500 Glyma.19G134800 Glyma.19G135200 Glyma.19G137600 Glyma.19G138200 Glyma.19G138700 Glyma.19G139600 Glyma.19G139900 Glyma.19G141000 Glyma.19G141200 Glyma.19G141700 Glyma.19G142400 Glyma.19G142600
Glyma.19G143000 Glyma.19G143300 Glyma.19G143500 Glyma.19G144400 Glyma.19G144900 Glyma.19G145000 Glyma.19G145400 Glyma.19G145700 Glyma.19G146000 Glyma.19G146700 Glyma.19G146800 Glyma.19G147100 Glyma.19G147200 Glyma.19G147500 Glyma.19G147700 Glyma.19G148200 Glyma.19G148800 Glyma.19G148900 Glyma.19G149100 Glyma.19G150200 Glyma.19G150300 Glyma.19G150700 Glyma.19G150900 Glyma.19G152000 Glyma.19G152700
Glyma.19G153100 Glyma.19G153400 Glyma.19G154500 Glyma.19G155200 Glyma.19G156300 Glyma.19G157000 Glyma.19G157500 Glyma.19G158100 Glyma.19G159300 Glyma.19G159800 Glyma.19G160300 Glyma.19G160500 Glyma.19G160600 Glyma.19G160700 Glyma.19G161000 Glyma.19G161400 Glyma.19G161800 Glyma.19G162000 Glyma.19G162100 Glyma.19G162700 Glyma.19G162900 Glyma.19G163200 Glyma.19G163400 Glyma.19G163500 Glyma.19G164400
Glyma.19G164800 Glyma.19G165300 Glyma.19G165400 Glyma.19G165900 Glyma.19G166100 Glyma.19G166900 Glyma.19G167200 Glyma.19G167600 Glyma.19G168100 Glyma.19G168200 Glyma.19G168300 Glyma.19G169500 Glyma.19G169700 Glyma.19G169800 Glyma.19G170500 Glyma.19G170800 Glyma.19G170900 Glyma.19G171100 Glyma.19G171200 Glyma.19G171400 Glyma.19G171900 Glyma.19G172100 Glyma.19G172700 Glyma.19G174700 Glyma.19G175100
Glyma.19G175900 Glyma.19G176300 Glyma.19G176800 Glyma.19G176900 Glyma.19G177800 Glyma.19G178300 Glyma.19G178500 Glyma.19G178900 Glyma.19G179500 Glyma.19G179900 Glyma.19G180400 Glyma.19G181300 Glyma.19G182100 Glyma.19G182300 Glyma.19G182600 Glyma.19G182700 Glyma.19G183400 Glyma.19G184000 Glyma.19G184900 Glyma.19G185000 Glyma.19G185700 Glyma.19G186900 Glyma.19G187200 Glyma.19G187800 Glyma.19G187900
Glyma.19G188200 Glyma.19G188400 Glyma.19G188700 Glyma.19G189300 Glyma.19G189500 Glyma.19G190600 Glyma.19G191000 Glyma.19G191100 Glyma.19G191800 Glyma.19G191900 Glyma.19G193400 Glyma.19G194000 Glyma.19G194300 Glyma.19G194900 Glyma.19G195300 Glyma.19G195400 Glyma.19G195500 Glyma.19G195800 Glyma.19G196000 Glyma.19G196100 Glyma.19G196200 Glyma.19G198200 Glyma.19G198400 Glyma.19G198500 Glyma.19G199200
Glyma.19G199300 Glyma.19G199600 Glyma.19G200300 Glyma.19G200700 Glyma.19G200900 Glyma.19G201000 Glyma.19G201400 Glyma.19G201600 Glyma.19G201800 Glyma.19G202400 Glyma.19G203400 Glyma.19G203800 Glyma.19G204200 Glyma.19G204500 Glyma.19G204800 Glyma.19G205000 Glyma.19G205500 Glyma.19G207100 Glyma.19G207200 Glyma.19G207300 Glyma.19G207400 Glyma.19G207900 Glyma.19G208000 Glyma.19G208100 Glyma.19G208400
Glyma.19G208600 Glyma.19G209900 Glyma.19G210100 Glyma.19G210800 Glyma.19G210900 Glyma.19G211000 Glyma.19G211100 Glyma.19G211300 Glyma.19G212000 Glyma.19G212700 Glyma.19G212900 Glyma.19G213400 Glyma.19G213700 Glyma.19G214600 Glyma.19G214700 Glyma.19G215700 Glyma.19G215800 Glyma.19G215900 Glyma.19G216000 Glyma.19G216400 Glyma.19G216600 Glyma.19G219100 Glyma.19G220100 Glyma.19G221600 Glyma.19G221700
Glyma.19G222200 Glyma.19G222700 Glyma.19G222900 Glyma.19G223000 Glyma.19G224100 Glyma.19G224600 Glyma.19G225400 Glyma.19G225700 Glyma.19G225800 Glyma.19G226500 Glyma.19G227000 Glyma.19G227100 Glyma.19G227200 Glyma.19G227600 Glyma.19G227700 Glyma.19G228000 Glyma.19G228400 Glyma.19G228800 Glyma.19G229200 Glyma.19G229300 Glyma.19G229500 Glyma.19G229600 Glyma.19G230100 Glyma.19G230700 Glyma.19G231600
Glyma.19G232700 Glyma.19G232800 Glyma.19G234600 Glyma.19G234900 Glyma.19G235100 Glyma.19G235200 Glyma.19G235400 Glyma.19G235600 Glyma.19G236400 Glyma.19G236500 Glyma.19G236600 Glyma.19G237700 Glyma.19G237800 Glyma.19G238300 Glyma.19G238400 Glyma.19G238700 Glyma.19G241700 Glyma.19G242400 Glyma.19G242900 Glyma.19G243100 Glyma.19G244100 Glyma.19G245500 Glyma.19G245800 Glyma.19G245900 Glyma.19G246400
Glyma.19G248200 Glyma.19G248700 Glyma.19G249000 Glyma.19G249300 Glyma.19G249900 Glyma.19G250900 Glyma.19G251000 Glyma.19G251600 Glyma.19G252300 Glyma.19G252700 Glyma.19G253100 Glyma.19G253800 Glyma.19G254000 Glyma.19G254800 Glyma.19G256100 Glyma.19G256200 Glyma.19G256700 Glyma.19G257100 Glyma.19G258100 Glyma.19G259200 Glyma.19G260500 Glyma.19G261200 Glyma.19G261300 Glyma.19G261600 Glyma.19G261800
Glyma.19G263000 Glyma.19G263200 Glyma.19G264000 Glyma.20G000500 Glyma.20G000600 Glyma.20G000800 Glyma.20G001000 Glyma.20G001200 Glyma.20G001400 Glyma.20G001500 Glyma.20G001700 Glyma.20G001900 Glyma.20G002700 Glyma.20G003100 Glyma.20G003900 Glyma.20G004000 Glyma.20G004200 Glyma.20G005000 Glyma.20G005400 Glyma.20G005500 Glyma.20G005600 Glyma.20G006100 Glyma.20G006900 Glyma.20G007700 Glyma.20G007800
Glyma.20G008300 Glyma.20G009000 Glyma.20G009400 Glyma.20G009500 Glyma.20G010200 Glyma.20G010800 Glyma.20G011300 Glyma.20G011600 Glyma.20G011700 Glyma.20G011900 Glyma.20G012800 Glyma.20G013000 Glyma.20G013200 Glyma.20G014200 Glyma.20G014300 Glyma.20G015800 Glyma.20G016100 Glyma.20G016800 Glyma.20G017000 Glyma.20G017300 Glyma.20G018200 Glyma.20G018600 Glyma.20G019600 Glyma.20G020000 Glyma.20G020400
Glyma.20G021300 Glyma.20G021700 Glyma.20G021800 Glyma.20G022100 Glyma.20G022400 Glyma.20G022500 Glyma.20G022600 Glyma.20G022800 Glyma.20G022900 Glyma.20G023200 Glyma.20G023300 Glyma.20G023400 Glyma.20G024600 Glyma.20G025100 Glyma.20G025600 Glyma.20G025700 Glyma.20G025800 Glyma.20G026000 Glyma.20G026500 Glyma.20G026700 Glyma.20G026800 Glyma.20G027300 Glyma.20G027400 Glyma.20G028100 Glyma.20G029400
Glyma.20G030100 Glyma.20G030900 Glyma.20G031100 Glyma.20G032200 Glyma.20G032700 Glyma.20G032900 Glyma.20G033000 Glyma.20G033900 Glyma.20G034600 Glyma.20G035100 Glyma.20G035300 Glyma.20G035700 Glyma.20G035800 Glyma.20G036500 Glyma.20G037200 Glyma.20G038100 Glyma.20G038800 Glyma.20G038900 Glyma.20G039000 Glyma.20G039200 Glyma.20G039300 Glyma.20G039500 Glyma.20G040200 Glyma.20G040700 Glyma.20G041300
Glyma.20G041900 Glyma.20G042800 Glyma.20G043000 Glyma.20G043100 Glyma.20G043300 Glyma.20G043600 Glyma.20G044200 Glyma.20G044400 Glyma.20G044700 Glyma.20G045100 Glyma.20G045900 Glyma.20G047200 Glyma.20G047300 Glyma.20G047500 Glyma.20G047600 Glyma.20G047700 Glyma.20G047900 Glyma.20G048600 Glyma.20G049900 Glyma.20G050400 Glyma.20G050900 Glyma.20G051100 Glyma.20G051200 Glyma.20G051700 Glyma.20G051800
Glyma.20G052200 Glyma.20G052300 Glyma.20G052700 Glyma.20G053200 Glyma.20G054600 Glyma.20G055800 Glyma.20G055900 Glyma.20G056500 Glyma.20G056900 Glyma.20G057200 Glyma.20G057800 Glyma.20G058300 Glyma.20G058600 Glyma.20G058900 Glyma.20G059100 Glyma.20G060100 Glyma.20G060200 Glyma.20G060400 Glyma.20G061100 Glyma.20G061300 Glyma.20G061500 Glyma.20G061800 Glyma.20G063000 Glyma.20G063900 Glyma.20G064300
Glyma.20G064600 Glyma.20G065500 Glyma.20G065900 Glyma.20G066000 Glyma.20G066800 Glyma.20G067600 Glyma.20G067800 Glyma.20G069400 Glyma.20G069700 Glyma.20G070300 Glyma.20G070400 Glyma.20G071200 Glyma.20G071300 Glyma.20G071500 Glyma.20G072300 Glyma.20G073400 Glyma.20G073900 Glyma.20G074900 Glyma.20G075000 Glyma.20G075200 Glyma.20G075300 Glyma.20G075400 Glyma.20G075600 Glyma.20G075700 Glyma.20G075800
Glyma.20G076600 Glyma.20G077000 Glyma.20G078600 Glyma.20G079900 Glyma.20G080000 Glyma.20G081000 Glyma.20G081600 Glyma.20G082100 Glyma.20G082600 Glyma.20G082700 Glyma.20G083000 Glyma.20G084100 Glyma.20G084500 Glyma.20G084600 Glyma.20G085100 Glyma.20G085300 Glyma.20G085400 Glyma.20G087900 Glyma.20G088300 Glyma.20G088500 Glyma.20G089200 Glyma.20G089700 Glyma.20G093600 Glyma.20G093700 Glyma.20G094500
Glyma.20G094900 Glyma.20G095300 Glyma.20G095800 Glyma.20G095900 Glyma.20G096000 Glyma.20G097100 Glyma.20G097900 Glyma.20G099700 Glyma.20G100000 Glyma.20G100600 Glyma.20G101400 Glyma.20G103300 Glyma.20G103400 Glyma.20G103700 Glyma.20G104200 Glyma.20G104300 Glyma.20G105900 Glyma.20G106600 Glyma.20G108600 Glyma.20G109600 Glyma.20G110400 Glyma.20G110700 Glyma.20G111000 Glyma.20G111500 Glyma.20G111600
Glyma.20G112100 Glyma.20G112800 Glyma.20G112900 Glyma.20G114200 Glyma.20G114500 Glyma.20G114600 Glyma.20G114700 Glyma.20G115200 Glyma.20G116100 Glyma.20G116500 Glyma.20G116600 Glyma.20G116800 Glyma.20G117400 Glyma.20G118200 Glyma.20G118800 Glyma.20G118900 Glyma.20G119700 Glyma.20G120400 Glyma.20G120500 Glyma.20G121100 Glyma.20G121800 Glyma.20G122200 Glyma.20G123500 Glyma.20G123600 Glyma.20G125200
Glyma.20G125400 Glyma.20G125700 Glyma.20G126000 Glyma.20G126200 Glyma.20G127800 Glyma.20G128500 Glyma.20G130900 Glyma.20G131100 Glyma.20G131200 Glyma.20G131500 Glyma.20G132700 Glyma.20G132800 Glyma.20G133600 Glyma.20G135300 Glyma.20G135400 Glyma.20G136000 Glyma.20G136600 Glyma.20G136800 Glyma.20G139100 Glyma.20G139300 Glyma.20G139600 Glyma.20G140900 Glyma.20G141000 Glyma.20G142200 Glyma.20G142800
Glyma.20G143900 Glyma.20G144500 Glyma.20G145500 Glyma.20G146000 Glyma.20G146400 Glyma.20G147300 Glyma.20G147700 Glyma.20G148500 Glyma.20G148800 Glyma.20G149000 Glyma.20G149200 Glyma.20G149400 Glyma.20G149800 Glyma.20G152200 Glyma.20G152300 Glyma.20G152600 Glyma.20G152800 Glyma.20G153000 Glyma.20G153200 Glyma.20G153500 Glyma.20G153800 Glyma.20G154100 Glyma.20G154500 Glyma.20G155200 Glyma.20G155700
Glyma.20G156000 Glyma.20G156200 Glyma.20G156300 Glyma.20G156600 Glyma.20G157300 Glyma.20G158100 Glyma.20G158800 Glyma.20G159700 Glyma.20G159800 Glyma.20G160300 Glyma.20G160500 Glyma.20G162200 Glyma.20G162900 Glyma.20G163500 Glyma.20G163600 Glyma.20G164500 Glyma.20G165500 Glyma.20G166400 Glyma.20G166900 Glyma.20G167300 Glyma.20G167400 Glyma.20G167700 Glyma.20G168600 Glyma.20G169700 Glyma.20G170300
Glyma.20G170400 Glyma.20G171600 Glyma.20G171800 Glyma.20G172300 Glyma.20G172800 Glyma.20G173000 Glyma.20G173200 Glyma.20G174200 Glyma.20G174700 Glyma.20G174800 Glyma.20G176200 Glyma.20G176600 Glyma.20G177000 Glyma.20G177100 Glyma.20G177200 Glyma.20G177300 Glyma.20G177600 Glyma.20G177800 Glyma.20G178000 Glyma.20G178300 Glyma.20G179200 Glyma.20G179600 Glyma.20G179800 Glyma.20G179900 Glyma.20G180400
Glyma.20G180500 Glyma.20G180800 Glyma.20G181300 Glyma.20G181500 Glyma.20G182300 Glyma.20G183400 Glyma.20G184100 Glyma.20G184200 Glyma.20G184600 Glyma.20G184700 Glyma.20G185400 Glyma.20G185800 Glyma.20G186300 Glyma.20G187800 Glyma.20G188200 Glyma.20G188600 Glyma.20G189000 Glyma.20G189200 Glyma.20G189900 Glyma.20G190200 Glyma.20G190800 Glyma.20G191000 Glyma.20G191800 Glyma.20G194200 Glyma.20G194900
Glyma.20G197400 Glyma.20G197700 Glyma.20G198200 Glyma.20G198400 Glyma.20G198500 Glyma.20G199100 Glyma.20G200400 Glyma.20G201000 Glyma.20G201300 Glyma.20G201500 Glyma.20G201700 Glyma.20G201900 Glyma.20G202000 Glyma.20G202500 Glyma.20G203500 Glyma.20G205400 Glyma.20G205600 Glyma.20G205800 Glyma.20G206000 Glyma.20G206600 Glyma.20G206700 Glyma.20G207200 Glyma.20G207800 Glyma.20G208000 Glyma.20G208900
Glyma.20G209000 Glyma.20G209200 Glyma.20G209600 Glyma.20G210100 Glyma.20G210600 Glyma.20G211600 Glyma.20G211700 Glyma.20G212600 Glyma.20G214300 Glyma.20G214500 Glyma.20G215200 Glyma.20G215400 Glyma.20G215500 Glyma.20G215600 Glyma.20G217200 Glyma.20G218100 Glyma.20G219400 Glyma.20G219800 Glyma.20G220100 Glyma.20G220300 Glyma.20G220800 Glyma.20G220900 Glyma.20G221000 Glyma.20G221300 Glyma.20G221700
Glyma.20G222000 Glyma.20G222100 Glyma.20G222300 Glyma.20G222400 Glyma.20G222600 Glyma.20G222700 Glyma.20G223300 Glyma.20G223700 Glyma.20G224800 Glyma.20G225000 Glyma.20G225600 Glyma.20G226000 Glyma.20G226500 Glyma.20G227100 Glyma.20G227700 Glyma.20G228200 Glyma.20G228600 Glyma.20G229400 Glyma.20G229800 Glyma.20G229900 Glyma.20G230000 Glyma.20G230100 Glyma.20G230300 Glyma.20G230400 Glyma.20G230800
Glyma.20G230900 Glyma.20G231100 Glyma.20G231200 Glyma.20G231900 Glyma.20G232300 Glyma.20G233900 Glyma.20G234000 Glyma.20G234600 Glyma.20G235700 Glyma.20G236200 Glyma.20G236500 Glyma.20G237400 Glyma.20G238000 Glyma.20G238700 Glyma.20G239000 Glyma.20G239200 Glyma.20G239400 Glyma.20G239800 Glyma.20G240300 Glyma.20G240800 Glyma.20G241400 Glyma.20G241900 Glyma.20G242000 Glyma.20G242900 Glyma.20G243100
Glyma.20G243300 Glyma.20G243600 Glyma.20G243700 Glyma.20G244100 Glyma.20G244200 Glyma.20G245100 Glyma.20G245400 Glyma.20G245500 Glyma.20G246500 Glyma.20G247000 Glyma.20G247100 Glyma.20G247500 Glyma.20G248100 Glyma.20G248500 Glyma.20G249400 Glyma.20G249900 Glyma.20G250000 Glyma.U000100 Glyma.U000800 Glyma.U000900 Glyma.U001100 Glyma.U001300 Glyma.U001800 Glyma.U001900 Glyma.U002600
Glyma.U002900 Glyma.U003700 Glyma.U004500 Glyma.U004800 Glyma.U005800 Glyma.U006200 Glyma.U007000 Glyma.U007600 Glyma.U008000 Glyma.U008400 Glyma.U008900 Glyma.U009500 Glyma.U010200 Glyma.U011000 Glyma.U011200 Glyma.U011300 Glyma.U012700 Glyma.U012800 Glyma.U012900 Glyma.U014100 Glyma.U015200 Glyma.U015600 Glyma.U015800 Glyma.U016700 Glyma.U017000
Glyma.U017700 Glyma.U018100 Glyma.U018200 Glyma.U019000 Glyma.U019600 Glyma.U020000 Glyma.U020200 Glyma.U020900 Glyma.U021100 Glyma.U021600 Glyma.U022000 Glyma.U022100 Glyma.U023100 Glyma.U024100 Glyma.U025100 Glyma.U025300 Glyma.U025900 Glyma.U026100 Glyma.U026200 Glyma.U026800 Glyma.U027000 Glyma.U027200 Glyma.U027600 Glyma.U027700 Glyma.U027900
Glyma.U028100 Glyma.U028300 Glyma.U029100 Glyma.U029600 Glyma.U031100 Glyma.U031300 Glyma.U031400 Glyma.U031500 Glyma.U032000 Glyma.U032800 Glyma.U033700 Glyma.U033900 Glyma.U034800 Glyma.U034900 Glyma.U035000 Glyma.U035400 Glyma.U036700 Glyma.U038500 Glyma.U038800 Glyma.U039800 Glyma.U041000 Glyma.U041600 Glyma.U042300 Glyma.U042400 Glyma.U042500
Glyma.U043100 Glyma.U043200 Glyma.U043500
